Organism: Oryza nivara
Source: OnivaraCyc enzyme list, placed on PMN pathways by enzyme name (computationally predicted pathway/genome database)

Reaction steps:
1. thiosulfate + hydrogen cyanide => 2 H+ + sulfite + thiocyanate (EC 2.8.1.1; location: periplasm (sensu Gram-negative Bacteria), cytosol)
   enzyme: thiosulfate sulfurtransferase, encoded by ONIVA02G04380, ONIVA02G05310, ONIVA12G17250, ONIVA09G15320, ONIVA02G00240, ONIVA04G03510, ONIVA06G30820

Genes (7): ONIVA02G04380, ONIVA02G05310, ONIVA12G17250, ONIVA09G15320, ONIVA02G00240, ONIVA04G03510, ONIVA06G30820

Pathway name: thiosulfate disproportionation IV (rhodanese)

Identifier: PWY-5350
Pathway class: Thiosulfate Disproportionation
Evidence in the reference record: experimental

Summary (from the reference record of this pathway):
Cyanide may be produced in plants during a number of biochemical processes including cyanogenic glucoside degradation and ethylene biosynthesis I (plants) (rev in ). Cyanide is quite toxic and plants need mechanisms to protect themselves from this compound. β-cyanoalanine synthases appear to play a primary role in cyanide detoxification in plants (shown in the cyanide degradation pathway), however, other mechansims, such as the thiosulfanate disproportionation depicted in this pathway, may also be part of the cyanide detoxification process. Although the majority of cyanide may be actively metabolised by plants, cyanide may also contribute to the regulation of several plant processes such as ethylene biosynthesis, nitrate assimiliation, and seed germination. Arabidopsis plants have been shown to have thiosulfate sulfurtransferase activity that increases during the 5th and 6th week of the plant growth period [PMID 17408957]. Several sulfurtransferase enzymes have been shown to accept thiosulfate as a substrate in vitro, including ST1 (3-mercaptopyruvate sulfurtransferase), ST2 (3-mercaptopyruvate sulfurtransferase), and ST16 (sulfurtransferase), however, based on their low activity with this substrate, these are not good candidates for participating in this pathway in vivo [PMID 12482606, 10951223]. However, STR18 shows a high degree of activity in vitro [PMID 12482606] and its expression levels are only detectable in 5 and 6 week-old plants, closely matching the rise in thiosulfate sulfurtransferase activity observed in mature plants [PMID 17408957].
